A KEGG organism pathway
Organism: Streptomyces tubbatahanensis (Prokaryotes > Bacteria > Actinomycetota > Streptomyces)
Derived from the reference map by orthology, which does not show that the pathway is active here.

[Reaction sequence 1]
1. L-Glutamate => 4-Aminobutanoate. L-Glutamate <=> 4-Aminobutanoate + CO2 (R00261, EC 4.1.1.15). Catalysed by glutamate decarboxylase: MMF93_32070.
2. 4-Aminobutanoate <=> Succinate semialdehyde. 4-Aminobutanoate + 2-Oxoglutarate <=> Succinate semialdehyde + L-Glutamate (R01648, EC 2.6.1.19). Catalysed by 4-aminobutyrate aminotransferase: MMF93_27200; 4-aminobutyrate aminotransferase / (S)-3-amino-2-methylpropionate transaminase / 5-aminovalerate transaminase: gabT (MMF93_24690).
3. Succinate semialdehyde => Succinate. Succinate semialdehyde + NAD+ + H2O <=> Succinate + NADH + H+ (R00713, EC 1.2.1.16). Catalysed by succinate-semialdehyde dehydrogenase / glutarate-semialdehyde dehydrogenase: MMF93_29930, MMF93_20110. Alternatively: Succinate semialdehyde + NADP+ + H2O <=> Succinate + NADPH + H+ (R00714, EC 1.2.1.16, 1.2.1.79). Catalysed by succinate-semialdehyde dehydrogenase / glutarate-semialdehyde dehydrogenase: MMF93_29930, MMF93_20110.

[Reaction sequence 2 (genes listed for only part of it)]
1. Acetyl-CoA <=> Acetoacetyl-CoA. 2 Acetyl-CoA <=> CoA + Acetoacetyl-CoA (R00238, EC 2.3.1.9). Catalysed by acetyl-CoA C-acetyltransferase: MMF93_22500, MMF93_23160, MMF93_28630, MMF93_29310, MMF93_31695, MMF93_04335, MMF93_10170, MMF93_13560, MMF93_19105.
2. Acetoacetyl-CoA + Acetyl-CoA => (S)-3-Hydroxy-3-methylglutaryl-CoA. Reaction R01978. No gene is listed for this step.
3. (S)-3-Hydroxy-3-methylglutaryl-CoA => Acetoacetate + Acetyl-CoA. (S)-3-Hydroxy-3-methylglutaryl-CoA <=> Acetyl-CoA + Acetoacetate (R01360, EC 4.1.3.4). Catalysed by hydroxymethylglutaryl-CoA lyase: MMF93_12000.
4. Acetoacetate <=> (R)-3-Hydroxybutanoate. (R)-3-Hydroxybutanoate + NAD+ <=> Acetoacetate + NADH + H+ (R01361, EC 1.1.1.30). Catalysed by 3-hydroxybutyrate dehydrogenase: MMF93_15220.
5. From the product of step 3: Acetoacetate => Acetone. Reaction R01366. No gene is listed for this step.

[Further reactions]
* Acetoacetate => Acetoacetyl-CoA. ATP + Acetoacetate + CoA <=> AMP + Diphosphate + Acetoacetyl-CoA (R01357, EC 6.2.1.16). Catalysed by acetoacetyl-CoA synthetase: MMF93_04225.
* Succinate <=> Fumarate. Quinone + Succinate <=> Hydroquinone + Fumarate (R02164, EC 1.3.5.1). Catalysed by succinate dehydrogenase flavoprotein subunit: MMF93_08320, sdhA (MMF93_20585), MMF93_21555; succinate dehydrogenase iron-sulfur subunit: MMF93_08325, MMF93_20580, MMF93_21550; succinate dehydrogenase cytochrome b subunit: MMF93_08315, sdhC (MMF93_20595); succinate dehydrogenase membrane anchor subunit: MMF93_20590.
* Pyruvate => (S)-2-Acetolactate. (S)-2-Acetolactate + CO2 <=> 2 Pyruvate (R00226, EC 2.2.1.6). Catalysed by acetolactate synthase I/II/III large subunit: MMF93_24060, MMF93_01865; acetolactate synthase I/III small subunit: ilvN (MMF93_24065).
* (R)-Acetoin <=> (R,R)-Butane-2,3-diol. (R,R)-Butane-2,3-diol + NAD+ <=> (R)-Acetoin + NADH + H+ (R02946, EC 1.1.1.4). Catalysed by meso-butanediol dehydrogenase / (S,S)-butanediol dehydrogenase / diacetyl reductase: MMF93_30510.
* Diacetyl => (R)-Acetoin. (R)-Acetoin + NAD+ <=> Diacetyl + NADH + H+ (R02855, EC 1.1.1.303). Catalysed by meso-butanediol dehydrogenase / (S,S)-butanediol dehydrogenase / diacetyl reductase: MMF93_30510.
* Diacetyl => (S)-Acetoin. Diacetyl + NADH + H+ <=> (S)-Acetoin + NAD+ (R09078, EC 1.1.1.304). Catalysed by meso-butanediol dehydrogenase / (S,S)-butanediol dehydrogenase / diacetyl reductase: MMF93_30510.
* (S)-Acetoin <=> (S,S)-Butane-2,3-diol. (S,S)-Butane-2,3-diol + NAD+ <=> (S)-Acetoin + NADH + H+ (R03707, EC 1.1.1.76). Catalysed by meso-butanediol dehydrogenase / (S,S)-butanediol dehydrogenase / diacetyl reductase: MMF93_30510.
* Pyruvate => Acetyl-CoA. 2 Reduced ferredoxin + Acetyl-CoA + CO2 + 2 H+ <=> 2 Oxidized ferredoxin + Pyruvate + CoA (R01196, EC 1.2.7.11). Catalysed by 2-oxoglutarate/2-oxoacid ferredoxin oxidoreductase subunit alpha: MMF93_19435; 2-oxoglutarate/2-oxoacid ferredoxin oxidoreductase subunit beta: MMF93_19430.
* Butanal => Butanoyl-CoA. Butanal + CoA + NAD+ <=> Butanoyl-CoA + NADH + H+ (R01172, EC 1.2.1.10). Catalysed by acetaldehyde dehydrogenase: MMF93_22410.
* Crotonoyl-CoA <=> (S)-3-Hydroxybutanoyl-CoA. (S)-3-Hydroxybutanoyl-CoA <=> Crotonoyl-CoA + H2O (R03026, EC 4.2.1.17). Catalysed by enoyl-CoA hydratase: MMF93_23410; 3-hydroxyacyl-CoA dehydrogenase / enoyl-CoA hydratase / 3-hydroxybutyryl-CoA epimerase: MMF93_28635.
* (S)-3-Hydroxybutanoyl-CoA <=> Acetoacetyl-CoA. (S)-3-Hydroxybutanoyl-CoA + NAD+ <=> Acetoacetyl-CoA + NADH + H+ (R01975, EC 1.1.1.35). Catalysed by 3-hydroxyacyl-CoA dehydrogenase / enoyl-CoA hydratase / 3-hydroxybutyryl-CoA epimerase: MMF93_28635.
* (S)-3-Hydroxybutanoyl-CoA <=> Acetoacetyl-CoA. (S)-3-Hydroxybutanoyl-CoA + NADP+ <=> Acetoacetyl-CoA + NADPH + H+ (R01976, EC 1.1.1.157). Catalysed by 3-hydroxybutyryl-CoA dehydrogenase: MMF93_23070, MMF93_29320, MMF93_05625, MMF93_27350.
* (S)-3-Hydroxybutanoyl-CoA <=> (R)-3-Hydroxybutanoyl-CoA (R03276, EC 5.1.2.3). Catalysed by 3-hydroxyacyl-CoA dehydrogenase / enoyl-CoA hydratase / 3-hydroxybutyryl-CoA epimerase: MMF93_28635.
* Crotonoyl-CoA => Butanoyl-CoA. Butanoyl-CoA + NADP+ <=> Crotonoyl-CoA + NADPH + H+ (R09738, EC 1.3.1.86). Catalysed by crotonyl-CoA reductase: ccrA (MMF93_27335).
* Maleic acid <=> Fumarate (R01087, EC 5.2.1.1). Catalysed by maleate isomerase: MMF93_12165.
* meso-2,3-Butanediol <=> (R)-Acetoin. meso-2,3-Butanediol + NAD+ <=> (R)-Acetoin + NADH + H+ (R10505, EC 1.1.1.-). Catalysed by meso-butanediol dehydrogenase / (S,S)-butanediol dehydrogenase / diacetyl reductase: MMF93_30510.

[Compounds on the reference map, across all species]
Pyruvate; Acetyl-CoA; L-Glutamate; 2-Oxoglutarate; Succinate; Succinyl-CoA; Fumarate; Methanol; Butanoyl-CoA; Acetoacetate; Acetone; Succinate semialdehyde; Butanoic acid; Acetoacetyl-CoA; 4-Aminobutanoate; (S)-3-Hydroxy-3-methylglutaryl-CoA; (R)-Malate; Diacetyl; (R)-Acetoin; Crotonoyl-CoA; 4-Hydroxybutanoic acid; (R)-3-Hydroxybutanoate; (S)-3-Hydroxybutanoyl-CoA; Maleic acid; Butanal; (S)-Acetoin; Propan-2-ol; Vinylacetyl-CoA; Glutaconyl-1-CoA; Butanoylphosphate; 2-Hydroxyglutarate; (R,R)-Butane-2,3-diol; (S,S)-Butane-2,3-diol; 2-Hydroxyglutaryl-CoA; (R)-3-Hydroxybutanoyl-CoA; (R)-3-((R)-3-Hydroxybutanoyloxy)butanoate; (S)-2-Acetolactate; 1-Butanol; Poly-beta-hydroxybutyrate; 3-Butynoate; 3-Butyn-1-al; 3-Butyn-1-ol; 4-Hydroxybutyryl-CoA; Methyl acetate; meso-2,3-Butanediol; Propane; Butane

The pathway described above: Butanoate metabolism - Streptomyces tubbatahanensis
KEGG pathway stub00650
Class: Metabolism > Carbohydrate metabolism

[Modules complete in this genome]
* GABA (gamma-Aminobutyrate) shunt (M00027)

[Related pathways]
* Glycolysis / Gluconeogenesis; Citrate cycle (TCA cycle); Alanine, aspartate and glutamate metabolism; Arginine and proline metabolism; Pyruvate metabolism; Vitamin B6 metabolism
